Organism: Agromyces intestinalis. Proteins placed by automatic annotation (unreviewed entries).

Sub-pathway: phenylpyruvate from prephenate
Step 1 of 1: prephenate dehydratase (EC 4.2.1.51). Genes: pheA (FLP10_07205, A0A5C1YDR9)
  prephenate + H(+) = 3-phenylpyruvate + CO2 + H2O [RHEA:21648]

Pathway: L-phenylalanine biosynthesis (amino-acid biosynthesis) in Agromyces intestinalis.
